Pathway: Methane metabolism - Roseimaritima multifibrata
KEGG pathway rml00680
Organism: Roseimaritima multifibrata (Prokaryotes > Bacteria > Planctomycetota > Roseimaritima)
Genes are placed on KEGG's reference pathway by orthology. The organism may not use every step.
Class: Metabolism > Energy metabolism

Methane is metabolized principally by methanotrophs and methanogens in the global carbon cycle. Methanotrophs consume methane as the only source of carbon, while methanogens produce methane as a metabolic byproduct. Methylotrophs, which are microorganisms that can obtain energy for growth by oxidizing one-carbon compounds, such as methanol and methane, are situated between methanotrophs and methanogens. Methanogens can obtain energy for growth by converting a limited number of substrates to methane under anaerobic conditions. Three types of methanogenic pathways are known: CO2 to methane, methanol to methane, and acetate to methane. Methanogens use 2-mercaptoethanesulfonate (CoM; coenzyme M) as the terminal methyl carrier in methanogenesis and have four enzymes for CoM biosynthesis. Coenzyme B-Coenzyme M heterodisulfide reductase (Hdr), requiring for the final reaction steps of methanogenic pathway, is divided into two types: cytoplasmic HdrABC in most methanogens and membrane-bound HdrED in Methanosarcina species. In methanotrophs and methyltrophs methane is oxidized to form formaldehyde, which is at the diverging point for further oxidation to CO2 for energy source and assimilation for biosynthesis. There are three pathways that convert formaldehyde to C2 or C3 compounds: serine pathway, ribulose monophosphate pathway, and xylulose monophosphate pathway. The first two pathways are found in prokaryotes and the third is found in yeast. As a special case of methylotrophs, various amines can be used as carbon sources in trimethylamine metabolism.

[Serine biosynthesis, glycerate-3P => serine (module M00020, complete in this genome)]
1. 3-Phospho-D-glycerate => 3-Phosphonooxypyruvate. 3-Phospho-D-glycerate + NAD+ <=> 3-Phosphonooxypyruvate + NADH + H+ (R01513, EC 1.1.1.95). Catalysed by D-3-phosphoglycerate dehydrogenase / 2-oxoglutarate reductase: serA (FF011L_45770).
2. 3-Phosphonooxypyruvate => O-Phospho-L-serine. O-Phospho-L-serine + 2-Oxoglutarate <=> 3-Phosphonooxypyruvate + L-Glutamate (R04173, EC 2.6.1.52). Catalysed by phosphoserine aminotransferase: serC (FF011L_45760).
3. O-Phospho-L-serine => L-Serine. O-Phospho-L-serine + H2O <=> L-Serine + Orthophosphate (R00582, EC 3.1.3.3). Catalysed by phosphoserine phosphatase: serB (FF011L_25120).

[Formaldehyde assimilation, serine pathway (module M00346, partly present)]
1. Glycine => L-Serine. 5,10-Methylenetetrahydrofolate + Glycine + H2O <=> Tetrahydrofolate + L-Serine (R00945, EC 2.1.2.1). Catalysed by glycine hydroxymethyltransferase: glyA (FF011L_00080).
2. L-Serine => Hydroxypyruvate. Reaction R00588. No gene is listed for this step.
3. Hydroxypyruvate => D-Glycerate. Reaction R01388. No gene is listed for this step.
4. D-Glycerate => 2-Phospho-D-glycerate. D-Glycerate + ATP <=> 2-Phospho-D-glycerate + ADP (R08572, EC 2.7.1.165). Catalysed by glycerate 2-kinase: ttuD (FF011L_19670).
5. 2-Phospho-D-glycerate <=> Phosphoenolpyruvate. 2-Phospho-D-glycerate <=> Phosphoenolpyruvate + H2O (R00658, EC 4.2.1.11). Catalysed by enolase 1/2/3: eno (FF011L_23660).
6. Phosphoenolpyruvate => Oxaloacetate. Orthophosphate + Oxaloacetate <=> H2O + Phosphoenolpyruvate + CO2 (R00345, EC 4.1.1.31). Catalysed by phosphoenolpyruvate carboxylase: ppc (FF011L_02470).
7. Oxaloacetate => (S)-Malate. (S)-Malate + NAD+ <=> Oxaloacetate + NADH + H+ (R00342, EC 1.1.1.37). Catalysed by malate dehydrogenase: mdh_2 (FF011L_40230).
8. (S)-Malate => L-Malyl-CoA. Reaction R01256. No gene is listed for this step.
9. L-Malyl-CoA => Glyoxylate. Reaction R00473. No gene is listed for this step.
10. Glyoxylate => Glycine. Reaction R00588. No gene is listed for this step.

[Formaldehyde assimilation, ribulose monophosphate pathway (module M00345, partly present)]
1. D-Ribulose 5-phosphate + Formaldehyde <=> D-arabino-Hex-3-ulose 6-phosphate (R05338, EC 4.1.2.43). Catalysed by 3-hexulose-6-phosphate synthase: hxlA (FF011L_43020).
2. D-arabino-Hex-3-ulose 6-phosphate => D-Fructose 6-phosphate. Reaction R05339. No gene is listed for this step.
3. D-Fructose 6-phosphate => D-Fructose 1,6-bisphosphate. ATP + D-Fructose 6-phosphate <=> ADP + D-Fructose 1,6-bisphosphate (R00756, EC 2.7.1.11). Catalysed by ATP-dependent phosphofructokinase / diphosphate-dependent phosphofructokinase: pfp_1 (FF011L_21340), pfp_2 (FF011L_29610).
4. D-Fructose 1,6-bisphosphate <=> D-Glyceraldehyde 3-phosphate. D-Fructose 1,6-bisphosphate <=> Glycerone phosphate + D-Glyceraldehyde 3-phosphate (R01068, EC 4.1.2.13). Catalysed by fructose-bisphosphate aldolase, class I: fda_2 (FF011L_31520); fructose-bisphosphate aldolase, class II: fda_1 (FF011L_18820).

[Methanofuran biosynthesis (module M00935, partly present)]
1. D-Glyceraldehyde 3-phosphate => (5-Formylfuran-3-yl)methyl phosphate. (5-Formylfuran-3-yl)methyl phosphate + Orthophosphate + 2 H2O <=> 2 D-Glyceraldehyde 3-phosphate (R10935, EC 4.2.3.153). Catalysed by (5-formylfuran-3-yl)methyl phosphate synthase: FF011L_10800.
2. (5-Formylfuran-3-yl)methyl phosphate => [5-(Aminomethyl)furan-3-yl]methyl phosphate. Reaction R11038. No gene is listed for this step.
3. [5-(Aminomethyl)furan-3-yl]methyl phosphate => [5-(Aminomethyl)furan-3-yl]methyl diphosphate. Reaction R11039. No gene is listed for this step.
4. New starting compound: L-Tyrosine => Tyramine. Reaction R00736. No gene is listed for this step.
5. Tyramine => gamma-Glutamyltyramine. ATP + Tyramine + L-Glutamate <=> ADP + Orthophosphate + gamma-Glutamyltyramine (R10902, EC 6.3.4.24). Catalysed by tyramine---L-glutamate ligase: FF011L_17930.
6. [5-(Aminomethyl)furan-3-yl]methyl diphosphate + gamma-Glutamyltyramine => (4-{4-[2-(gamma-L-Glutamylamino)ethyl]phenoxymethyl}furan-2-yl)methanamine. [5-(Aminomethyl)furan-3-yl]methyl diphosphate + gamma-Glutamyltyramine <=> (4-{4-[2-(gamma-L-Glutamylamino)ethyl]phenoxymethyl}furan-2-yl)methanamine + Diphosphate (R11040, EC 2.5.1.131). Catalysed by (4-(4-[2-(gamma-L-glutamylamino)ethyl]phenoxymethyl)furan-2-yl)methanamine synthase: FF011L_17940.

[Further reactions]
- CO2 => Formylmethanofuran. Formylmethanofuran + 2 Oxidized ferredoxin + H2O <=> Methanofuran + 2 Reduced ferredoxin + CO2 + 2 H+ (R03015, EC 1.2.7.12). Catalysed by formylmethanofuran dehydrogenase subunit A: fhcA (FF011L_54300); formylmethanofuran dehydrogenase subunit B: FF011L_08060; formylmethanofuran dehydrogenase subunit C: fhcC (FF011L_54320).
- Formylmethanofuran => 5-Formyl-5,6,7,8-tetrahydromethanopterin. Formylmethanofuran + 5,6,7,8-Tetrahydromethanopterin <=> Methanofuran + 5-Formyl-5,6,7,8-tetrahydromethanopterin (R03390, EC 2.3.1.101). Catalysed by formylmethanofuran--tetrahydromethanopterin N-formyltransferase: fhcD_1 (FF011L_22160), fhcD_2 (FF011L_54310).
- 5-Formyl-5,6,7,8-tetrahydromethanopterin <=> 5,10-Methenyltetrahydromethanopterin. 5,10-Methenyltetrahydromethanopterin + H2O <=> 5-Formyl-5,6,7,8-tetrahydromethanopterin + H+ (R03464, EC 3.5.4.27). Catalysed by methenyltetrahydromethanopterin cyclohydrolase: mch (FF011L_43370).
- Acetate <=> Acetyl phosphate. ATP + Acetate <=> ADP + Acetyl phosphate (R00315, EC 2.7.2.1). Catalysed by acetate kinase: ackA_1 (FF011L_15560), ackA_2 (FF011L_27480).
- Acetate <=> Acetyl-CoA. ATP + Acetate + CoA <=> AMP + Diphosphate + Acetyl-CoA (R00235, EC 6.2.1.1). Catalysed by acetyl-CoA synthetase: acsA (FF011L_21950).
- (2R)-O-Phospho-3-sulfolactate => (2R)-3-Sulfolactate. (2R)-O-Phospho-3-sulfolactate + H2O <=> (2R)-3-Sulfolactate + Orthophosphate (R05789, EC 3.1.3.71). Catalysed by 2-phosphosulfolactate phosphatase: comB (FF011L_24990).
- (2R)-3-Sulfolactate => 3-Sulfopyruvate. (2R)-3-Sulfolactate + NAD+ <=> 3-Sulfopyruvate + NADH + H+ (R07136, EC 1.1.1.37). Catalysed by malate dehydrogenase: mdh_2.
- D-Fructose 1,6-bisphosphate => D-Fructose 6-phosphate. D-Fructose 1,6-bisphosphate + H2O <=> D-Fructose 6-phosphate + Orthophosphate (R00762, EC 3.1.3.11). Catalysed by fructose-1,6-bisphosphatase III: fbp (FF011L_04920).
- L-Serine => 5,10-Methylenetetrahydromethanopterin. L-Serine + 5,6,7,8-Tetrahydromethanopterin <=> 5,10-Methylenetetrahydromethanopterin + Glycine + H2O (R09099, EC 2.1.2.1). Catalysed by glycine hydroxymethyltransferase: glyA.
- 5,10-Methylenetetrahydromethanopterin => 5,10-Methenyltetrahydromethanopterin. 5,10-Methylenetetrahydromethanopterin + NADP+ <=> 5,10-Methenyltetrahydromethanopterin + NADPH (R08059, EC 1.5.1.-). Catalysed by methylenetetrahydrofolate/methylenetetrahydromethanopterin dehydrogenase (NADP+): mtdA (FF011L_55010).
- 2-Phospho-D-glycerate <=> 3-Phospho-D-glycerate (R01518, EC 5.4.2.12). Catalysed by 2,3-bisphosphoglycerate-independent phosphoglycerate mutase: FF011L_31070, FF011L_38380.
- Formylmethanofuran => Formate. Formylmethanofuran + H2O <=> Formate + Methanofuran (R08060, EC 1.2.7.12). Catalysed by formylmethanofuran dehydrogenase subunit A: fhcA; formylmethanofuran dehydrogenase subunit B: FF011L_08060; formylmethanofuran dehydrogenase subunit C: fhcC.
- 5,6,7,8-Tetrahydromethanopterin + Formaldehyde => 5,10-Methylenetetrahydromethanopterin. 5,6,7,8-Tetrahydromethanopterin + Formaldehyde <=> 5,10-Methylenetetrahydromethanopterin + H2O (R08058, EC 4.2.1.147). Catalysed by 5,6,7,8-tetrahydromethanopterin hydro-lyase: fae_1 (FF011L_25930), fae_2 (FF011L_55020).
- Methylamine => N-Methyl-L-glutamate. Methylamine + L-Glutamate <=> Ammonia + N-Methyl-L-glutamate (R01586, EC 2.1.1.21). Catalysed by methylamine---glutamate N-methyltransferase subunit B: FF011L_39220.

[Compounds on the reference map, across all species]
CO2; Pyruvate; Acetyl-CoA; Acetate; Oxaloacetate; Glycine; Glyoxylate; Formate; L-Serine; Formaldehyde; Phosphoenolpyruvate; L-Tyrosine; D-Fructose 6-phosphate; Tetrahydrofolate; Glycerone phosphate; D-Glyceraldehyde 3-phosphate; Methanol; 5,10-Methylenetetrahydrofolate; (S)-Malate; Hydroxypyruvate; Glycerone; 3-Phospho-D-glycerate; D-Ribulose 5-phosphate; Methylamine; Acetyl phosphate; D-Xylulose 5-phosphate; CO; D-Glycerate; 2-Oxoadipate; D-Fructose 1,6-bisphosphate; Tyramine; Dimethylamine; Trimethylamine; Sulfoacetaldehyde; 2-Phospho-D-glycerate; Methanofuran; Coenzyme F420; Formylmethanofuran; O-Phospho-L-serine; S-Formylglutathione; N-Methyl-L-glutamate; Reduced coenzyme F420; Trimethylamine N-oxide; 5,6,7,8-Tetrahydromethanopterin; 5-Formyl-5,6,7,8-tetrahydromethanopterin; Methane; 3-Phosphonooxypyruvate; Coenzyme M; 2-(Methylthio)ethanesulfonate; 5,10-Methenyltetrahydromethanopterin; L-Malyl-CoA; 5,10-Methylenetetrahydromethanopterin; 5-Methyl-5,6,7,8-tetrahydromethanopterin; Coenzyme B; 5-Amino-6-(1-D-ribitylamino)uracil; Coenzyme M 7-mercaptoheptanoylthreonine-phosphate heterodisulfide; 3-Sulfopyruvate; D-arabino-Hex-3-ulose 6-phosphate; (2R)-O-Phospho-3-sulfolactate; (2R)-3-Sulfolactate; S-(Hydroxymethyl)glutathione; (R)-(Homo)2-citrate; 2-Oxopimelate; 2-Oxosuberate; 7-Oxoheptanoic acid; 7-Mercaptoheptanoic acid; 7-Mercaptoheptanoylthreonine; (-)-threo-Iso(homo)2-citrate; (R)-(Homo)3-citrate; (-)-threo-Iso(homo)3-citrate; 5-Methyl-H4SPT; Tetrahydrosarcinapterin; Coenzyme F420-3; Coenzyme F420-1; Coenzyme F420-0; 7,8-Didemethyl-8-hydroxy-5-deazariboflavin; (2S)-Lactyl-2-diphospho-5'-guanosine; (2S)-2-Phospholactate; cis-(Homo)2-aconitate; cis-(Homo)3-aconitate; gamma-Glutamyltyramine; (5-Formylfuran-3-yl)methyl phosphate; [5-(Aminomethyl)furan-3-yl]methyl phosphate; [5-(Aminomethyl)furan-3-yl]methyl diphosphate; (4-{4-[2-(gamma-L-Glutamylamino)ethyl]phenoxymethyl}furan-2-yl)methanamine; 5-Amino-5-(4-hydroxybenzyl)-6-(D-ribitylimino)-5,6-dihydrouracil; Dehydro coenzyme F420-0; Enolpyruvoyl-2-diphospho-5'-guanosine

[Modules complete in this genome]
- Serine biosynthesis, glycerate-3P => serine (M00020)

[Related pathways]
- Glycolysis / Gluconeogenesis; Pentose phosphate pathway; Glycine, serine and threonine metabolism; Lysine biosynthesis; Glyoxylate and dicarboxylate metabolism; Other carbon fixation pathways; Riboflavin metabolism; Folate biosynthesis; Nitrogen metabolism; Sulfur metabolism
